A KEGG organism pathway
Organism: Oxalobacter vibrioformis (Prokaryotes > Bacteria > Betaproteobacteria > Oxalobacter)
The steps and any description are KEGG's general ones. This genome's genes are matched to them by orthology.
Only part of this genome's gene assignments is listed here.

[Reactions]
L-Leucine <=> 4-Methyl-2-oxopentanoate. L-Leucine + 2-Oxoglutarate <=> 4-Methyl-2-oxopentanoate + L-Glutamate (R01090, EC 2.6.1.42). Catalysed by branched-chain amino acid aminotransferase: NB640_02145.
Enzyme N6-(dihydrolipoyl)lysine => Enzyme N6-(lipoyl)lysine. Enzyme N6-(dihydrolipoyl)lysine + NAD+ <=> Enzyme N6-(lipoyl)lysine + NADH + H+ (R07618, EC 1.8.1.4). Catalysed by dihydrolipoyl dehydrogenase: lpdA (NB640_05490), lpdA (NB640_11200).
(S)-Methylmalonate semialdehyde => Methylmalonate. (S)-Methylmalonate semialdehyde + NAD+ + H2O <=> Methylmalonate + NADH + H+ (R03869, EC 1.2.1.3). Catalysed by aldehyde dehydrogenase (NAD+): NB640_08685.
L-Valine <=> 3-Methyl-2-oxobutanoic acid. L-Valine + 2-Oxoglutarate <=> 3-Methyl-2-oxobutanoic acid + L-Glutamate (R01214, EC 2.6.1.42). Catalysed by branched-chain amino acid aminotransferase: NB640_02145.
L-Isoleucine <=> (S)-3-Methyl-2-oxopentanoic acid. L-Isoleucine + 2-Oxoglutarate <=> (S)-3-Methyl-2-oxopentanoic acid + L-Glutamate (R02199, EC 2.6.1.42). Catalysed by branched-chain amino acid aminotransferase: NB640_02145.

Name of this pathway: Valine, leucine and isoleucine degradation - Oxalobacter vibrioformis
KEGG pathway ovb00280
Class: Metabolism > Amino acid metabolism
